pyrimidine deoxyribonucleotides dephosphorylation

Organism: Zea mays Tzi8
Source: MaizeGDB_E2P2_Tzi8 E2P2 pathway table (computationally predicted pathway/genome database)

Identifier: PWY-7206
Pathway class: Metabolic Clusters; Pyrimidine Deoxyribonucleoside Degradation
Evidence in the reference record: experimental

Reactions in order:
1. 5-hydroxy-CTP + H2O => 5-hydroxy-CMP + diphosphate + H+ (EC 3.6.1; RXN-14188)
   no enzyme is linked to this step in the database
2. dUTP + H2O => H+ + dUMP + diphosphate (EC 3.6.1.23, 3.6.1.9; DUTP-PYROP-RXN)
   enzyme: dUTP diphosphatase, encoded by Zm00042ab053640
3. dCTP + H2O => H+ + dCMP + diphosphate (EC 3.6.1.9, 3.6.1.12, 3.6.1.65; DCTP-PYROPHOSPHATASE-RXN)
   enzyme: nucleotide diphosphatase, encoded by Zm00042ab014220, Zm00042ab030240, Zm00042ab030260, Zm00042ab037720, Zm00042ab048040, Zm00042ab052240, Zm00042ab069710, Zm00042ab087560, Zm00042ab104520, Zm00042ab107930, Zm00042ab123850, Zm00042ab146540, Zm00042ab167550, Zm00042ab167560, Zm00042ab183340, Zm00042ab184210, Zm00042ab187300, Zm00042ab237080, Zm00042ab247140, Zm00042ab311020, Zm00042ab312330, Zm00042ab366170, Zm00042ab386360, Zm00042ab416930, Zm00042ab416940

Genes (26): Zm00042ab053640, Zm00042ab014220, Zm00042ab030240, Zm00042ab030260, Zm00042ab037720, Zm00042ab048040, Zm00042ab052240, Zm00042ab069710, Zm00042ab087560, Zm00042ab104520, Zm00042ab107930, Zm00042ab123850, Zm00042ab146540, Zm00042ab167550, Zm00042ab167560, Zm00042ab183340, Zm00042ab184210, Zm00042ab187300, Zm00042ab237080, Zm00042ab247140, Zm00042ab311020, Zm00042ab312330, Zm00042ab366170, Zm00042ab386360, Zm00042ab416930, Zm00042ab416940
